Organism: Rattus norvegicus (translated from human by orthology)
Evidence: text mining, prediction, high-throughput screens or automatic expansion of pathway diagrams; not curated as such by hand

Text-mined or predicted regulation:
Cdk5 (Cyclin-dependent kinase 5) acts on [this gene product] [REACH; PMID 27796283, 28502042, 34814918]
Transcription factors without a cited paper, each regulates transcription of [this gene product]: Hnf4a [PAZAR, DoRothEA confidence D]

Target: Camkv
Identifier: A0A0G2K1R5